L-leucine degradation in Aulographum hederae CBS 113979

Class: Amino-acid degradation. Proteins placed by automatic annotation (unreviewed entries).

Sub-pathway: (S)-3-hydroxy-3-methylglutaryl-CoA from 3-isovaleryl-CoA
Step 2 of 3: methylcrotonoyl-CoA carboxylase (EC 6.4.1.4). Genes: K402DRAFT_379033 (A0A6G1GX58)
  3-methylbut-2-enoyl-CoA + hydrogencarbonate + ATP = 3-methyl-(2E)-glutaconyl-CoA + ADP + phosphate + H(+) [RHEA:13589]

Not placed at a step:
Member: propionyl-CoA carboxylase (EC 6.4.1.3). Genes: K402DRAFT_341382 (A0A6G1GMM3)
  propanoyl-CoA + hydrogencarbonate + ATP = (S)-methylmalonyl-CoA + ADP + phosphate + H(+) [RHEA:23720]
  butanoyl-CoA + hydrogencarbonate + ATP = (2S)-ethylmalonyl-CoA + ADP + phosphate + H(+) [RHEA:59520]
